Lipid IV(A) biosynthesis in Catalinimonas alkaloidigena

Class: Glycolipid biosynthesis. Proteins placed by automatic annotation (unreviewed entries).

Sub-pathway: lipid IV(A) from (3R)-3-hydroxytetradecanoyl-[acyl-carrier-protein] and UDP-N-acetyl-alpha-D-glucosamine
Step 2 of 6: UDP-3-O-acyl-N-acetylglucosamine deacetylase (EC 3.5.1.108); 3-hydroxyacyl-[acyl-carrier-protein] dehydratase (EC 4.2.1.59). Genes: fabZ (SAMN05421823_108194, A0A1G9N7F2)
  a UDP-3-O-[(3R)-3-hydroxyacyl]-N-acetyl-alpha-D-glucosamine + H2O = a UDP-3-O-[(3R)-3-hydroxyacyl]-alpha-D-glucosamine + acetate [RHEA:67816]
  a (3R)-hydroxyacyl-[ACP] = a (2E)-enoyl-[ACP] + H2O [RHEA:13097]
Step 6 of 6: tetraacyldisaccharide 4'-kinase (EC 2.7.1.130). Genes: lpxK (SAMN05421823_106105, A0A1G9KC23)
  a lipid A disaccharide + ATP = a lipid IVA + ADP + H(+) [RHEA:67840]
